Ubiquinone biosynthesis in Caulobacter vibrioides CB15

Class: Cofactor biosynthesis. Proteins placed by automatic annotation (unreviewed entries).

Member: 4-hydroxybenzoate polyprenyltransferase (EC 2.5.1.39). Genes: ubiA (CC_3421, Q9A2Y5)
  all-trans-octaprenyl diphosphate + 4-hydroxybenzoate = 4-hydroxy-3-(all-trans-octaprenyl)benzoate + diphosphate [RHEA:27782]
Member: 3-demethoxyubiquinol 3-hydroxylase (EC 1.14.99.60). Genes: coq7 (CC_2197, Q9A697)
  a 5-methoxy-2-methyl-3-(all-trans-polyprenyl)benzene-1,4-diol + AH2 + O2 = a 3-demethylubiquinol + A + H2O [RHEA:50908]
Other members. Genes: CC_3709 (Q9A257), CC_0107 (Q9ABW3)
